Organism: Solanum tuberosum
Source: MapMan bin assignment (PLAZA 5.0)

Component MED2/MED29/MED32 (1):
LOC102602543

Component MED3/MED27 (1):
LOC102590084

Component MED5/MED24/MED33 (3):
PGSC0003DMG400004351, PGSC0003DMG400014625, PGSC0003DMG401000943

Component MED15 (2):
PGSC0003DMG400032554 PGSC0003DMG403018444

Component MED16 (1):
- LOC102600138 (mediator of RNA polymerase II transcription subunit 16)

MapMan bin: RNA biosynthesis > RNA polymerase II-dependent transcription > transcription co-activation > MEDIATOR complex > tail module
Identifier: 15.3.4.4.3
Parent bin: RNA biosynthesis > RNA polymerase II-dependent transcription > transcription co-activation > MEDIATOR complex
Child terms with annotated genes: RNA biosynthesis > RNA polymerase II-dependent transcription > transcription co-activation > MEDIATOR complex > tail module > component MED2/MED29/MED32 (1); RNA biosynthesis > RNA polymerase II-dependent transcription > transcription co-activation > MEDIATOR complex > tail module > component MED3/MED27 (1); RNA biosynthesis > RNA polymerase II-dependent transcription > transcription co-activation > MEDIATOR complex > tail module > component MED5/MED24/MED33 (3); RNA biosynthesis > RNA polymerase II-dependent transcription > transcription co-activation > MEDIATOR complex > tail module > component MED15 (2); RNA biosynthesis > RNA polymerase II-dependent transcription > transcription co-activation > MEDIATOR complex > tail module > component MED16 (1)
